MapMan bin: Protein biosynthesis > ribosome biogenesis > large ribosomal subunit (LSU) > LSU processome > pre-60S ribosomal subunit nuclear assembly > assembly factor (RID3)
Species: Triticum dicoccoides
Database: MapMan bin assignment (PLAZA 5.0)
Identifier: 17.1.2.2.1.13
Parent bin: Protein biosynthesis > ribosome biogenesis > large ribosomal subunit (LSU) > LSU processome > pre-60S ribosomal subunit nuclear assembly

Genes assigned to this bin (2):
- LOC119330747 (protein ROOT INITIATION DEFECTIVE 3-like)
- TRIDC7BG042420
